# RNA processing > organelle machinery > ribonuclease activities > exo-/endoribonuclease (RNase J)

Organism: Medicago truncatula
Source: MapMan bin assignment (PLAZA 5.0)

Genes assigned to this bin (2):
- Medtr3g089020
- Medtr4g103770

Identifier: 16.11.1.4
Parent bin: RNA processing > organelle machinery > ribonuclease activities
